A KEGG organism pathway
Organism: Sulfitobacter indolifex (Prokaryotes > Bacteria > Alphaproteobacteria > Sulfitobacter)
The steps and any description are KEGG's general ones. This genome's genes are matched to them by orthology.

[Reactions]
* Homogentisate => 4-Maleylacetoacetate. Homogentisate + Oxygen <=> 4-Maleylacetoacetate (R02519, EC 1.13.11.5). Catalysed by homogentisate 1,2-dioxygenase: hmgA (DSM14862_02990).
* 4-Maleylacetoacetate <=> 4-Fumarylacetoacetate (R03181, EC 5.2.1.2). Catalysed by maleylacetoacetate isomerase: nagL (DSM14862_00137).
* 4-Fumarylacetoacetate => Fumarate + Acetoacetate. Acetoacetate + Fumarate <=> 4-Fumarylacetoacetate + H2O (R01364, EC 3.7.1.2). Catalysed by fumarylacetoacetase: DSM14862_02991.
* Acrylonitrile => Acrylamide. Acrylamide <=> Acrylonitrile + H2O (R05379, EC 4.2.1.84). Catalysed by nitrile hydratase subunit alpha: DSM14862_00995; nitrile hydratase subunit beta: DSM14862_00996.
* Acrylamide => Acrylic acid. Acrylic acid + Ammonia <=> Acrylamide + H2O (R05551, EC 3.5.1.4). Catalysed by amidase: aam (DSM14862_01248).
* 3-Vinylcatechol => 2-Hydroxy-6-oxoocta-2,4,7-trienoate. 3-Vinylcatechol + Oxygen <=> 2-Hydroxy-6-oxoocta-2,4,7-trienoate (R05404, EC 1.13.11.2). Catalysed by catechol 2,3-dioxygenase: catE (DSM14862_02920).
* Phenylacetonitrile => 2-Phenylacetamide. Phenylacetonitrile + H2O <=> 2-Phenylacetamide (R07854, EC 4.2.1.84). Catalysed by nitrile hydratase subunit alpha: DSM14862_00995; nitrile hydratase subunit beta: DSM14862_00996.
* 2-Phenylacetamide => Phenylacetic acid. 2-Phenylacetamide + H2O <=> Phenylacetic acid + Ammonia (R02540, EC 3.5.1.4). Catalysed by amidase: aam.

Name of this pathway: Styrene degradation - Sulfitobacter indolifex
KEGG pathway sinl00643
Class: Metabolism > Xenobiotics biodegradation and metabolism
